Pathway: Nitrotoluene degradation - Candidatus Methylospira mobilis
KEGG pathway mmob00633
Organism: Candidatus Methylospira mobilis (Prokaryotes > Bacteria > other Gammaproteobacteria > Methylospira)
Genes are placed on KEGG's reference pathway by orthology. The organism may not use every step.
Class: Metabolism > Xenobiotics biodegradation and metabolism

Reactions
- Trinitrotoluene => 4-Hydroxylamino-2,6-dinitrotoluene. Trinitrotoluene + 2 NADPH + 2 H+ <=> 4-Hydroxylamino-2,6-dinitrotoluene + 2 NADP+ + H2O (R08014, EC 1.-.-.-). Catalysed by N-ethylmaleimide reductase: F6R98_16595.
- 2,4-Diamino-6-nitrotoluene <=> 2,4-Diamino-6-hydroxylaminotoluene (R08034, EC 1.12.99.6). Catalysed by hydrogenase large subunit: F6R98_21140; hydrogenase small subunit: F6R98_21145; uptake hydrogenase large subunit: F6R98_20955.
- Trinitrotoluene => 4-Hydroxylamino-2,6-dinitrotoluene. Trinitrotoluene + 2 NADH + 2 H+ <=> 4-Hydroxylamino-2,6-dinitrotoluene + 2 NAD+ + H2O (R08017, EC 1.-.-.-). Catalysed by N-ethylmaleimide reductase: F6R98_16595.
- Trinitrotoluene => 2-Hydroxylamino-4,6-dinitrotoluene. Trinitrotoluene + 2 NADH + 2 H+ <=> 2-Hydroxylamino-4,6-dinitrotoluene + 2 NAD+ + H2O (R08042, EC 1.-.-.-). Catalysed by N-ethylmaleimide reductase: F6R98_16595.
